Organism: Citrus clementina
Source: MapMan bin assignment (PLAZA 5.0)

Genes assigned to this bin (1):
- LOC18039896 (protein DJ-1 homolog D)

MapMan bin: Cellular respiration > glycolysis > methylglyoxal degradation > glutathione-independent glyoxalase (GLY-III)
Identifier: 2.1.2.3
Parent bin: Cellular respiration > glycolysis > methylglyoxal degradation
